ubiquinol-9 biosynthesis (eukaryotic) in Aureococcus anophagefferens
Subsystem of phaeogem Aureococcus anophagefferens, a genome-scale metabolic model of Aureococcus anophagefferens. It holds 4 reactions and 12 genes.

1. 2-octaprenyl-3-methyl-5-hydroxy-6-methoxy-1,4-benzoquinone methyltransferase
   S-adenosyl-L-methionine + 3-demethylubiquinol-9 -> H+ + ubiquinol-9 + S-adenosyl-L-homocysteine  (cytosol)
   Genes: (EGB06511 and EGB02075 and EGB04905 and EGB03193 and EGB02629) or (EGB04702) or (EGB12529) or (EGB11938)

2. solanesyl-diphosphate:4-hydroxybenzoate nonaprenyltransferase
   all-trans-nonaprenyl diphosphate + 4-Hydroxybenzoate -> 4-hydroxy-3-nonaprenylbenzoate + diphosphate  (cytosol)
   Genes: EGB06213

3. RXN-9242
   S-adenosyl-L-methionine + 2-methoxy-6-all trans-nonaprenyl-1,4-benzoquinol -> H+ + 6-methoxy-3-methyl-2-all-trans-nonaprenyl-1,4-benzoquinol + S-adenosyl-L-homocysteine  (cytosol)
   Genes: (EGB08031) or (EGB12288) or (EGB09548)

4. nonaprenyldihydroxybenzoate methyltransferase
   S-adenosyl-L-methionine + 3,4-dihydroxy-5-all-trans-nonaprenylbenzoate -> H+ + 3-methoxy-4-hydroxy-5-all-trans-nonaprenylbenzoate + S-adenosyl-L-homocysteine  (cytosol)
   Genes: EGB06511 and EGB02075 and EGB04905 and EGB03193 and EGB02629

Genes: EGB06511, EGB02075, EGB04905, EGB03193, EGB02629, EGB04702, EGB12529, EGB11938, EGB06213, EGB08031, EGB12288, EGB09548